Protein glycosylation in Chitinophaga oryziterrae

Class: Protein modification. Proteins placed by automatic annotation (unreviewed entries).

Other members. Genes: GO495_25900 (A0A6N8JGH0)
